A KEGG organism pathway
Organism: Peribacillus psychrosaccharolyticus (Prokaryotes > Bacteria > Bacilli > Peribacillus)
Genes are placed on KEGG's reference pathway by orthology. The organism may not use every step.

Reactions
- Cephalosporin C => Deacetylcephalosporin C. Cephalosporin C + H2O <=> Deacetylcephalosporin C + Acetate (R03062, EC 3.1.1.41). Catalysed by cephalosporin-C deacetylase: I6J18_08710.
- Penicillin => 6-Aminopenicillanate. Penicillin + H2O <=> Carboxylate + 6-Aminopenicillanate (R02170, EC 3.5.1.11). Catalysed by penicillin G amidase: I6J18_17315.
- Penicillin => Penicilloic acid. Penicillin + H2O <=> Penicilloic acid (R06363, EC 3.5.2.6). Catalysed by beta-lactamase class A: bla (I6J18_01710).

This pathway is Penicillin and cephalosporin biosynthesis - Peribacillus psychrosaccharolyticus.
KEGG pathway ppsr00311
Class: Metabolism > Biosynthesis of other secondary metabolites
